1-deoxy-D-xylulose 5-phosphate biosynthesis in Phormidium tenue NIES-30

Class: Metabolic intermediate biosynthesis. Proteins placed by automatic annotation (unreviewed entries).

Sub-pathway: 1-deoxy-D-xylulose 5-phosphate from D-glyceraldehyde 3-phosphate and pyruvate
Step 1 of 1: 1-deoxy-D-xylulose-5-phosphate synthase (EC 2.2.1.7). Genes: dxs (NIES30_20325, A0A1U7J0J0)
  D-glyceraldehyde 3-phosphate + pyruvate + H(+) = 1-deoxy-D-xylulose 5-phosphate + CO2 [RHEA:12605]
